Target: A6KA51
Organism: Rattus norvegicus (translated from human by orthology)
Evidence: text mining, prediction, high-throughput screens or automatic expansion of pathway diagrams; not curated as such by hand
Identifier: A6KA51

Text-mined or predicted regulation:
Transcription factors without a cited paper, each regulates transcription of A6KA51: A0A8I5ZMQ8, A6IHU9, Egr1, Ets1, Fos, Hnf4a [PAZAR, DoRothEA confidence D]; Prdm14 [HOCOMOCO, PAZAR, DoRothEA confidence C]; Tfap2c [JASPAR, PAZAR, DoRothEA confidence C]